Ectoine biosynthesis in Candidatus Enterovibrio escicola

Class: Amine and polyamine biosynthesis. Proteins placed by automatic annotation (unreviewed entries).

Sub-pathway: L-ectoine from L-aspartate 4-semialdehyde
Step 1 of 3: diaminobutyrate--2-oxoglutarate transaminase (EC 2.6.1.76). Genes: BTN49_0185 (A0A2A5T7X6)
  L-2,4-diaminobutanoate + 2-oxoglutarate = L-aspartate 4-semialdehyde + L-glutamate [RHEA:11160]
Step 2 of 3: diaminobutyrate acetyltransferase (EC 2.3.1.178). Genes: ectA (BTN49_0186, A0A2A5T7Q3)
  L-2,4-diaminobutanoate + acetyl-CoA = (2S)-4-acetamido-2-aminobutanoate + CoA + H(+) [RHEA:16901]
